Tetrahydrofolate biosynthesis in Falsochrobactrum ovis

Class: Cofactor biosynthesis. Proteins placed by automatic annotation (unreviewed entries).

Sub-pathway: 2-amino-4-hydroxy-6-hydroxymethyl-7,8-dihydropteridine diphosphate from 7,8-dihydroneopterin triphosphate
Step 3 of 4: dihydroneopterin aldolase (EC 4.1.2.25). Genes: C7374_10944 (A0A364JU13)
  7,8-dihydroneopterin = 6-hydroxymethyl-7,8-dihydropterin + glycolaldehyde [RHEA:10540]

Sub-pathway: 7,8-dihydrofolate from 2-amino-4-hydroxy-6-hydroxymethyl-7,8-dihydropteridine diphosphate and 4-aminobenzoate
Step 1 of 2: dihydropteroate synthase (EC 2.5.1.15). Genes: C7374_10945 (A0A364JTY5)
  (7,8-dihydropterin-6-yl)methyl diphosphate + 4-aminobenzoate = 7,8-dihydropteroate + diphosphate [RHEA:19949]
Step 2 of 2: tetrahydrofolate synthase (EC 6.3.2.17). Genes: C7374_101186 (A0A364JYR3)
  (6S)-5,6,7,8-tetrahydrofolyl-(gamma-L-Glu)(n) + L-glutamate + ATP = (6S)-5,6,7,8-tetrahydrofolyl-(gamma-L-Glu)(n+1) + ADP + phosphate + H(+) [RHEA:10580]

Sub-pathway: 5,6,7,8-tetrahydrofolate from 7,8-dihydrofolate
Step 1 of 1: dihydrofolate reductase (EC 1.5.1.3). Genes: C7374_102163 (A0A364JXJ1)
  (6S)-5,6,7,8-tetrahydrofolate + NADP(+) = 7,8-dihydrofolate + NADPH + H(+) [RHEA:15009]

Not placed at a step:
Other members. Genes: C7374_10943 (A0A364JTX6)
